Carbohydrate-active enzymes of one genome, by CAZy family (locus or protein name [GenBank protein]).
Glycoside Hydrolases (GH) in 99 proteins; GlycosylTransferases (GT) in 45 proteins; Polysaccharide Lyases (PL) in 6 proteins; Carbohydrate Esterases (CE) in 6 proteins; Carbohydrate-Binding Modules (CBM) in 17 proteins

GH2
  XppCFBP6546P_17660 [ATS31296.1]
  XppCFBP6546P_04920 [ATS29282.1]
  XppCFBP6546P_02995 [ATS28955.1]
  XppCFBP6546P_13080 [QTJ31696.1]
GH3
  XppCFBP6546P_13185 [ATS30565.1]
  XppCFBP6546P_15050 [ATS30858.1]
  XppCFBP6546P_19275 [ATS31551.1]
  XppCFBP6546P_04765 [ATS29258.1]
  XppCFBP6546P_03000 [ATS28956.1]
  XppCFBP6546P_04100 [ATS32131.1]
GH5
  XppCFBP6546P_11675 [ATS30350.1]
  XppCFBP6546P_11680 [ATS32224.1]
  XppCFBP6546P_10095 [ATS30104.1]
  XppCFBP6546P_11665 [ATS30348.1]
  XppCFBP6546P_19295 [ATS31553.1]
GH5+CBM63
  XppCFBP6546P_08685 [ATS29880.1]
GH6
  XppCFBP6546P_08680 [ATS29879.2]
GH8
  XppCFBP6546P_07760 [ATS29728.1]
GH9
  XppCFBP6546P_00475 [QTJ31574.1]
GH10
  XppCFBP6546P_13060 [ATS30548.1]
  XppCFBP6546P_13085 [ATS30551.1]
  XppCFBP6546P_13070 [ATS30549.2]
GH12
  XppCFBP6546P_16650 [ATS31127.1]
GH13
  XppCFBP6546P_11150 [ATS30277.1]
  XppCFBP6546P_19415 [ATS32334.1]
  XppCFBP6546P_16730 [ATS31138.1]
  XppCFBP6546P_09650 [ATS30032.1]
  XppCFBP6546P_19380 [ATS31567.1]
  XppCFBP6546P_11155 [QTJ31734.1]
  XppCFBP6546P_07455 [QTJ31769.1]
GH15
  XppCFBP6546P_14050 [ATS30701.1]
  XppCFBP6546P_18010 [ATS31345.1]
  XppCFBP6546P_05690 [ATS29397.1]
GH18
  XppCFBP6546P_02985 [ATS28953.1]
  XppCFBP6546P_20595 [ATS31764.1]
GH19
  XppCFBP6546P_09425 [ATS29996.1]
  XppCFBP6546P_00130 [ATS28500.1]
GH20
  XppCFBP6546P_02990 [ATS28954.1]
GH23
  XppCFBP6546P_00825 [ATS28604.1]
  XppCFBP6546P_08010 [ATS29770.2]
GH23+CBM50
  XppCFBP6546P_22250 [ATS32031.1]
  XppCFBP6546P_06135 [ATS29467.1]
GH28
  XppCFBP6546P_01150 [ATS28658.1]
  XppCFBP6546P_08270 [ATS29817.1]
GH29
  XppCFBP6546P_04930 [QTJ31845.1]
  XppCFBP6546P_02980 [QTJ31809.1]
GH30
  XppCFBP6546P_06845 [ATS29575.1]
  XppCFBP6546P_05695 [ATS29398.1]
GH31
  XppCFBP6546P_19170 [ATS32331.2]
GH35
  XppCFBP6546P_19165 [ATS31535.1]
  XppCFBP6546P_03015 [ATS28959.1]
  XppCFBP6546P_19715 [ATS31621.2]
GH37
  XppCFBP6546P_08645 (TreA) [ATS29873.1]
GH39
  XppCFBP6546P_14190 [ATS30722.1]
GH43
  XppCFBP6546P_19770 [ATS31629.1]
  XppCFBP6546P_13040 [ATS30544.1]
GH43+CBM91
  XppCFBP6546P_05105 [ATS29309.1]
  XppCFBP6546P_11100 [ATS30267.1]
  XppCFBP6546P_13190 [ATS30566.1]
  XppCFBP6546P_13460 [ATS30611.1]
GH51
  XppCFBP6546P_05055 [ATS29300.1]
GH53
  XppCFBP6546P_08850 [ATS29905.1]
  XppCFBP6546P_04915 [ATS29281.1]
GH67
  XppCFBP6546P_13205 [ATS30569.1]
GH74
  XppCFBP6546P_19155 [ATS31533.1]
GH77
  XppCFBP6546P_09655 [ATS30033.1]
GH84
  XppCFBP6546P_14760 [ATS30811.1]
GH92
  XppCFBP6546P_03010 [ATS28958.1]
  XppCFBP6546P_05675 [ATS29395.1]
  XppCFBP6546P_16845 [ATS31159.1]
  XppCFBP6546P_11960 [ATS30395.1]
GH94
  XppCFBP6546P_13380 [ATS30597.1]
GH95
  XppCFBP6546P_19175 [ATS31536.1]
  XppCFBP6546P_01310 [ATS28686.1]
GH97
  XppCFBP6546P_17655 [ATS31295.1]
  XppCFBP6546P_19400 [ATS31570.1]
GH98+CBM35
  XppCFBP6546P_07350 [QTJ31770.1]
GH103
  XppCFBP6546P_12735 [ATS30509.1]
  XppCFBP6546P_20930 [ATS31810.1]
  XppCFBP6546P_08265 [ATS32174.2]
GH108
  XppCFBP6546P_18310 [ATS31399.1]
GH113
  XppCFBP6546P_07800 [ATS29732.1]
GH115
  XppCFBP6546P_13385 [ATS30598.1]
GH125
  XppCFBP6546P_03005 [ATS28957.1]
GH144
  XppCFBP6546P_01470 [ATS28710.1]
GH146
  XppCFBP6546P_19785 [QTJ31628.1]
GH158
  XppCFBP6546P_07475 [ATS29681.1]
GH186
  XppCFBP6546P_12805 [ATS32240.1]
GHnc
  XppCFBP6546P_22750 [ATS32427.1]
  XppCFBP6546P_16165 [ATS31045.1]
  XppCFBP6546P_00345 [ATS28535.1]
  XppCFBP6546P_09715 [ATS30042.1]
  XppCFBP6546P_05940 (MltG) [ATS29437.1]
  XppCFBP6546P_08260 [ATS29816.1]
GT1
  XppCFBP6546P_19565 [ATS31600.1]
  XppCFBP6546P_14795 [ATS30817.1]
GT2
  XppCFBP6546P_15405 [ATS30922.1]
  XppCFBP6546P_14020 [ATS30695.1]
  XppCFBP6546P_15750 [ATS32280.1]
  XppCFBP6546P_02435 [ATS28861.1]
  XppCFBP6546P_14855 [ATS30828.1]
  XppCFBP6546P_07810 [ATS29734.1]
  XppCFBP6546P_07820 [ATS29736.1]
  XppCFBP6546P_08550 [ATS29860.1]
  XppCFBP6546P_19555 [ATS32335.1]
  XppCFBP6546P_07770 [ATS29729.1]
  XppCFBP6546P_18745 [ATS31471.1]
  XppCFBP6546P_20550 [QTJ31619.1]
GT2+GTnc
  XppCFBP6546P_03150 [ATS28981.1]
GT4
  XppCFBP6546P_16855 [ATS31160.1]
  XppCFBP6546P_18780 [ATS31477.1]
  XppCFBP6546P_19500 [ATS31588.1]
  XppCFBP6546P_18775 [ATS31476.1]
  XppCFBP6546P_06275 [QTJ31777.1]
GT4+GT4
  XppCFBP6546P_16320 [ATS32289.2]
  XppCFBP6546P_16340 [ATS31075.1]
GT5
  XppCFBP6546P_09670 [ATS30036.1]
GT9
  XppCFBP6546P_06090 [ATS29461.1]
GT19
  XppCFBP6546P_04365 [ATS29184.1]
GT20
  XppCFBP6546P_18005 [ATS31344.1]
GT25
  XppCFBP6546P_10845 [ATS30223.1]
GT26
  XppCFBP6546P_19525 [ATS31593.1]
GT28
  XppCFBP6546P_07540 [ATS29694.1]
GT30
  XppCFBP6546P_16870 [ATS31163.1]
GT32
  XppCFBP6546P_00500 [ATS28550.1]
GT41
  XppCFBP6546P_06800 [QTJ31773.1]
GT51
  XppCFBP6546P_17285 [ATS31232.1]
  XppCFBP6546P_03145 [ATS28980.1]
  XppCFBP6546P_05830 [ATS29420.1]
  XppCFBP6546P_20545 [ATS31756.1]
GT70
  XppCFBP6546P_19515 [ATS31591.1]
GT94
  XppCFBP6546P_19505 [ATS31589.1]
GT119
  XppCFBP6546P_07545 (FtsW) [ATS29695.1]
  XppCFBP6546P_08310 (RodA) [ATS29821.1]
GT121
  XppCFBP6546P_15400 [ATS30921.1]
  XppCFBP6546P_16860 [ATS31161.1]
GTnc
  XppCFBP6546P_07850 [ATS29741.1]
  XppCFBP6546P_16585 [ATS31117.1]
PL1
  XppCFBP6546P_20840 (fragment) [ATS32350.1]
  XppCFBP6546P_16520 [ATS31106.1]
  XppCFBP6546P_20830 (fragment) [ATS31800.1]
  XppCFBP6546P_01165 [ATS28660.2]
PL4
  XppCFBP6546P_16655 [ATS31128.1]
PL9
  XppCFBP6546P_22870 [ATS32394.1]
CE4
  XppCFBP6546P_10385 [ATS30150.1]
CE9
  XppCFBP6546P_08025 [ATS29773.1]
CE11
  XppCFBP6546P_07510 [ATS29688.1]
CE12
  XppCFBP6546P_11070 [ATS30262.2]
CE20
  XppCFBP6546P_13200 [ATS30568.1]
  XppCFBP6546P_19160 [ATS31534.1]
CBM32
  XppCFBP6546P_01490 [QTJ31829.1]
CBM48+GH13
  XppCFBP6546P_17825 [ATS31320.1]
  XppCFBP6546P_09665 [ATS30035.1]
  XppCFBP6546P_09640 [ATS30030.1]
  XppCFBP6546P_11145 [ATS30276.1]
  XppCFBP6546P_09660 [ATS30034.1]
CBM50
  XppCFBP6546P_18925 [ATS32328.1]
  XppCFBP6546P_15190 [ATS30882.1]
  XppCFBP6546P_15375 [ATS30916.1]

This is Xanthomonas phaseoli pv. phaseoli CFBP6546R.